Organism: Loigolactobacillus backii TMW 1.1989, genome GCF_001663675.1 (Bacilli); 5 of 14 orthologous groups of one pathway present.

- GlnS, Glutamyl-tRNA synthetase (COG0008; EC 6.1.1.17): AYR53_RS06560 (WP_068223005.1, 496 aa)
  tRNA(Glu) + L-glutamate + ATP = L-glutamyl-tRNA(Glu) + AMP + diphosphate
- HemE, Uroporphyrinogen-III decarboxylase (COG0407; EC 4.1.1.37): AYR53_RS05200 (WP_068225661.1, 336 aa)
  uroporphyrinogen III + 4 H(+) = coproporphyrinogen III + 4 CO2
- HemN, Coproporphyrinogen III oxidase, SAM-dependent (COG0635; EC 1.3.98.3): AYR53_RS08515 (WP_068224613.1, 380 aa)
  coproporphyrinogen III + 2 S-adenosyl-L-methionine = protoporphyrinogen IX + 2 5'-deoxyadenosine + 2 L-methionine + 2 CO2
- FldA, Protoporphyrinogen IX dehydrogenase (menaquionone) (COG0716; EC 1.3.5.3): AYR53_RS12160 (WP_068225425.1, 149 aa)
  protoporphyrinogen IX + 3 a quinone = protoporphyrin IX + 3 a quinol
- HemH, Protoheme ferro-lyase (ferrochelatase) (COG0276; EC 4.99.1.1): AYR53_RS02685 (WP_068279506.1, 320 aa)
Not found in this genome: HemA (COG0373), HemL (COG0001), HemB (COG0113), HemC (COG0181), HemD (COG1587), HemF (COG0408), HemY (COG1232), HemJ (COG1981), CysG2 (COG1648)

Pathway or system: Heme biosynthesis.
